Pyrimidine biosynthesis in Dissulfurimicrobium hydrothermale Sh68

Genome GCF_022026155.1 (Other_Bacteria); 9 of 10 orthologous groups present.

- PyrB, Asparta (COG0540; Hte carbamoyltransferase, catalytic subunit): LGS26_RS04530 (WP_237889669.1, 309 aa)
- AllB, Dihydroorotase (COG0044; EC 3.5.2.3): LGS26_RS04535 (WP_237889670.1, 427 aa)
  (S)-dihydroorotate + H2O = N-carbamoyl-L-aspartate + H(+)
- PyrD, Dihydroorotate dehydrogenase (COG0167; EC 1.3.5.2): LGS26_RS03425 (WP_237889248.1, 317 aa)
  (S)-dihydroorotate + a quinone = orotate + a quinol
- PyrE, Orotate phosphoribosyltransferase (COG0461; EC 2.4.2.10): LGS26_RS08930 (WP_237888525.1, 190 aa)
  orotidine 5'-phosphate + diphosphate = orotate + 5-phospho-alpha-D-ribose 1-diphosphate
- PyrF, Orotidine-5'-phosphate decarboxylase (COG0284; EC 4.1.1.23): LGS26_RS04030 (WP_237889388.1, 264 aa)
  orotidine 5'-phosphate + H(+) = UMP + CO2
- Adk, Adenylate kinase (COG0563; EC 2.7.4.3): LGS26_RS05430 (WP_237887684.1, 219 aa)
  AMP + ATP = 2 ADP
- PyrH, Uridylate kinase (COG0528; EC 2.7.4.22): LGS26_RS03890 (WP_237889330.1, 244 aa)
  UMP + ATP = UDP + ADP
- Ndk, Nucleoside diphosphate kinase (COG0105; EC 2.7.4.6): LGS26_RS05065 (WP_237887545.1, 137 aa)
  (1) a ribonucleoside 5'-diphosphate + ATP = a ribonucleoside 5'-triphosphate + ADP. (2) a 2'-deoxyribonucleoside 5'-diphosphate + ATP = a 2'-deoxyribonucleoside 5'-triphosphate + ADP
- PyrG, CTP synthase (UTP-ammonia lyase) (COG0504; EC 6.3.4.2): LGS26_RS08575 (WP_237888463.1, 545 aa)
  UTP + L-glutamine + ATP + H2O = CTP + L-glutamate + ADP + phosphate + 2 H(+)
Not found in this genome: PyrC (COG0418)
